MapMan bin: Protein modification > phosphorylation > protein serine/threonine phosphatase superfamily > PPM/PP2C Mn/Mg-dependent phosphatase families > clade G phosphatase (DBP)
Species: Pisum sativum
Database: MapMan bin assignment (PLAZA 5.0)
Identifier: 18.4.25.2.7
Parent bin: Protein modification > phosphorylation > protein serine/threonine phosphatase superfamily > PPM/PP2C Mn/Mg-dependent phosphatase families

Genes assigned to this bin (7):
Psat1g162880, Psat6g159480, Psat5g027080, Psat2g148520, Psat5g009680, Psat4g032800, Psat0s2576g0040
